A KEGG organism pathway
Organism: Virgibacillus salarius (Prokaryotes > Bacteria > Bacilli > Virgibacillus)
The steps and any description are KEGG's general ones. This genome's genes are matched to them by orthology.
Only part of this genome's gene assignments is listed here.

Reaction sequence 1 (genes listed for only part of it):
1. Pyruvate => (S)-2-Acetolactate. (S)-2-Acetolactate + CO2 <=> 2 Pyruvate (R00226, EC 2.2.1.6). Catalysed by acetolactate synthase I/III small subunit: ilvN (PD280_11225).
2. (S)-2-Acetolactate <=> 3-Hydroxy-3-methyl-2-oxobutanoic acid (R05071, EC 1.1.1.86). Catalysed by ketol-acid reductoisomerase: ilvC (PD280_11230).
3. 3-Hydroxy-3-methyl-2-oxobutanoic acid <=> (R)-2,3-Dihydroxy-3-methylbutanoate. (R)-2,3-Dihydroxy-3-methylbutanoate + NADP+ <=> 3-Hydroxy-3-methyl-2-oxobutanoic acid + NADPH + H+ (R04440, EC 1.1.1.86). Catalysed by ketol-acid reductoisomerase: ilvC.
Alternative to steps 2-3: (S)-2-Acetolactate => (R)-2,3-Dihydroxy-3-methylbutanoate. (R)-2,3-Dihydroxy-3-methylbutanoate + NADP+ <=> (S)-2-Acetolactate + NADPH + H+ (R04439, EC 1.1.1.86). Catalysed by ketol-acid reductoisomerase: ilvC.
4. (R)-2,3-Dihydroxy-3-methylbutanoate => 3-Methyl-2-oxobutanoic acid. (R)-2,3-Dihydroxy-3-methylbutanoate <=> 3-Methyl-2-oxobutanoic acid + H2O (R04441, EC 4.2.1.9). Catalysed by dihydroxy-acid dehydratase: ilvD (PD280_11215).
5. 3-Methyl-2-oxobutanoic acid => L-Valine. Reaction R01214.
6. New starting compound: 2-Oxobutanoate => (S)-2-Aceto-2-hydroxybutanoate. Pyruvate + 2-Oxobutanoate <=> (S)-2-Aceto-2-hydroxybutanoate + CO2 (R08648, EC 2.2.1.6). Catalysed by acetolactate synthase I/III small subunit: ilvN.
7. (S)-2-Aceto-2-hydroxybutanoate <=> (R)-3-Hydroxy-3-methyl-2-oxopentanoate (R05069, EC 1.1.1.86). Catalysed by ketol-acid reductoisomerase: ilvC.
8. (R)-3-Hydroxy-3-methyl-2-oxopentanoate <=> (R)-2,3-Dihydroxy-3-methylpentanoate. (R)-2,3-Dihydroxy-3-methylpentanoate + NADP+ <=> (R)-3-Hydroxy-3-methyl-2-oxopentanoate + NADPH + H+ (R05068, EC 1.1.1.86). Catalysed by ketol-acid reductoisomerase: ilvC.
9. (R)-2,3-Dihydroxy-3-methylpentanoate => (S)-3-Methyl-2-oxopentanoic acid. (R)-2,3-Dihydroxy-3-methylpentanoate <=> (S)-3-Methyl-2-oxopentanoic acid + H2O (R05070, EC 4.2.1.9). Catalysed by dihydroxy-acid dehydratase: ilvD.
10. (S)-3-Methyl-2-oxopentanoic acid => L-Isoleucine. Reaction R02199.

Further reactions:
(R)-2-Methylmalate => 2-Methylmaleate. (R)-2-Methylmalate <=> 2-Methylmaleate + H2O (R03896, EC 4.2.1.35). Catalysed by 3-isopropylmalate/(R)-2-methylmalate dehydratase small subunit: leuD (PD280_11250).
2-Methylmaleate => D-erythro-3-Methylmalate. 2-Methylmaleate + H2O <=> D-erythro-3-Methylmalate (R03898, EC 4.2.1.35). Catalysed by 3-isopropylmalate/(R)-2-methylmalate dehydratase small subunit: leuD.
alpha-Isopropylmalate <=> 2-Isopropylmaleate. alpha-Isopropylmalate <=> 2-Isopropylmaleate + H2O (R03968, EC 4.2.1.33). Catalysed by 3-isopropylmalate/(R)-2-methylmalate dehydratase small subunit: leuD.
(2R,3S)-3-Isopropylmalate <=> 2-Isopropylmaleate. (2R,3S)-3-Isopropylmalate <=> 2-Isopropylmaleate + H2O (R04001, EC 4.2.1.33). Catalysed by 3-isopropylmalate/(R)-2-methylmalate dehydratase small subunit: leuD.
3-Methyl-2-oxobutanoic acid => L-Valine. L-Valine + H2O + NAD+ <=> 3-Methyl-2-oxobutanoic acid + Ammonia + NADH + H+ (R01434, EC 1.4.1.9). Catalysed by leucine dehydrogenase: bcd (PD280_15690).
(S)-3-Methyl-2-oxopentanoic acid => L-Isoleucine. L-Isoleucine + NAD+ + H2O <=> (S)-3-Methyl-2-oxopentanoic acid + Ammonia + NADH + H+ (R02196, EC 1.4.1.9). Catalysed by leucine dehydrogenase: bcd.
L-Leucine <=> 4-Methyl-2-oxopentanoate. L-Leucine + H2O + NAD+ <=> 4-Methyl-2-oxopentanoate + Ammonia + NADH + H+ (R01088, EC 1.4.1.9). Catalysed by leucine dehydrogenase: bcd.

Name of this pathway: Valine, leucine and isoleucine biosynthesis - Virgibacillus salarius
KEGG pathway vss00290
Class: Metabolism > Amino acid metabolism
